Protein modification > targeting peptide maturation > plastid > plastidial inner envelope protease (AraSP)
Carica papaya, MapMan bin assignment (PLAZA 5.0)

Identifier: 18.11.3.2
Parent bin: Protein modification > targeting peptide maturation > plastid

Genes assigned to this bin (1):
- Cpa.g.sc87.86
